Energy Metabolism in Desulfocurvus vexinensis DSM 17965
Subsystem of EMBL GEMs Desulfocurvus vexinensis DSM 17965, a genome-scale metabolic model of Desulfocurvus vexinensis DSM 17965. It holds 8 reactions and 13 genes.
The model file names no subsystems; reactions are grouped by the subsystem or pathway that their identifiers have in BiGG, VMH, KEGG or MetaCyc, so a group may be only a fragment of its pathway.

- 2 Fe3+ [extracellular space] + Ubiquinol [cytosol] -> 2 Fe2+ [extracellular space] + 2 H+ [extracellular space] + Ubiquinone [cytosol]. Quinon:iron(III) oxidoreductase, no gene assigned.
- 3 H+ [cytosol] + Nicotinamide adenine dinucleotide - reduced [cytosol] + Ubiquinone [cytosol] -> Nicotinamide adenine dinucleotide [cytosol] + 2 H+ [extracellular space] + Ubiquinol [cytosol]. NADH dehydrogenase, encoded by WP_028586842.1.
- 4 H+ [cytosol] + 0.5 O2 [cytosol] + 2 Ferrocytochrome C [cytosol] -> H2O [cytosol] + 2 H+ [periplasm] + 2 Ferricytochrome c [cytosol]. Cytochrome-c oxidase (2 protons translocated) periplasm (EC 1.9.3.1), encoded by WP_028588473.1 and WP_028588474.1 and WP_028588475.1 and WP_035252584.1.
- Ferrocytochrome c C42H53FeN8O6S2 + Ferricytochrome c <-> Ferricytochrome b + Ferrocytochrome C in the cytosol. Cytochrome b Cytochrome c electron transfer, no gene assigned.
- Menaquinol 8 [cytosol] + 2 Ferricytochrome b [cytosol] -> Menaquinone 8 [cytosol] + 2 H+ [periplasm] + 2 Ferrocytochrome c C42H53FeN8O6S2 [cytosol]. Cytochrome b Menaquinone oxidoreductase, encoded by WP_028588511.1.
- 3 H+ [cytosol] + Menaquinone 8 [cytosol] + Formate [periplasm] -> Menaquinol 8 [cytosol] + CO2 [periplasm] + 2 H+ [periplasm]. Formate Dehydrogenase (menaquinone-8) (periplasm) 2 protons (EC 1.2.2.1), encoded by WP_028586997.1 and WP_028588400.1 and WP_028588401.1 and WP_084457914.1.
- Nicotinamide adenine dinucleotide - reduced + 2 Rubredoxin oxidized -> H+ + Nicotinamide adenine dinucleotide + 2 Rubredoxin reduced in the cytosol. Rubredoxin oxidoreductase, encoded by WP_028588163.1 and WP_028588459.1.
- 4 H+ + O2 + 4 Rubredoxin reduced -> 2 H2O + 4 Rubredoxin oxidized in the cytosol. Rubredoxin oxygen reductase, encoded by WP_028587655.1 and WP_028588163.1.

Genes: WP_028588473.1, WP_028588474.1, WP_028588475.1, WP_035252584.1, WP_028588511.1, WP_028586997.1, WP_028588400.1, WP_028588401.1, WP_084457914.1, WP_028586842.1, WP_028588163.1, WP_028588459.1, WP_028587655.1